Tetrahydrofolate interconversion in Brumimicrobium salinarum

Class: One-carbon metabolism. Proteins placed by automatic annotation (unreviewed entries).

Member: glycine hydroxymethyltransferase (EC 2.1.2.1). Genes: glyA (CW751_03260, A0A2I0R4P9)
  (6R)-5,10-methylene-5,6,7,8-tetrahydrofolate + glycine + H2O = (6S)-5,6,7,8-tetrahydrofolate + L-serine [RHEA:15481]
Member: methylenetetrahydrofolate reductase (NADH) (EC 1.5.1.54); methylenetetrahydrofolate reductase [NAD(P)H] (EC 1.5.1.20). Genes: metF (CW751_11005, A0A2I0R0T1)
  (6S)-5-methyl-5,6,7,8-tetrahydrofolate + NAD(+) = (6R)-5,10-methylene-5,6,7,8-tetrahydrofolate + NADH + H(+) [RHEA:19821]
Member: methylenetetrahydrofolate dehydrogenase (NADP(+)) (EC 1.5.1.5); methenyltetrahydrofolate cyclohydrolase (EC 3.5.4.9). Genes: folD (CW751_11085, A0A2I0R0V4)
  (6R)-5,10-methylene-5,6,7,8-tetrahydrofolate + NADP(+) = (6R)-5,10-methenyltetrahydrofolate + NADPH [RHEA:22812]
  (6R)-5,10-methenyltetrahydrofolate + H2O = (6R)-10-formyltetrahydrofolate + H(+) [RHEA:23700]
